Organism: Salix purpurea
Source: PlantRegMap
Method: promoter motif matches that lie in conserved elements or pass the FunTFBS conservation filter

Targets with a functional binding site (FunTFBS) (25):
SapurV1A.0021s0970 SapurV1A.0055s0390 SapurV1A.0056s0470 SapurV1A.0056s0740 SapurV1A.0057s0170 SapurV1A.0078s0060 SapurV1A.0084s0590 SapurV1A.0092s0370 SapurV1A.0192s0230 SapurV1A.0219s0160 SapurV1A.0294s0260 SapurV1A.0300s0040 SapurV1A.0314s0150 SapurV1A.0314s0160 SapurV1A.0328s0070 SapurV1A.0343s0070 SapurV1A.0699s0040 SapurV1A.0733s0020 SapurV1A.0766s0040 SapurV1A.0842s0080 SapurV1A.0872s0030 SapurV1A.1386s0050 SapurV1A.1561s0060 SapurV1A.2050s0010 SapurV1A.2413s0010

Targets with a motif in a conserved element (95):
SapurV1A.0001s2120, SapurV1A.0002s0820, SapurV1A.0005s0240, SapurV1A.0013s0200, SapurV1A.0015s0070, SapurV1A.0018s0140, SapurV1A.0026s0040, SapurV1A.0032s0310, SapurV1A.0034s0240, SapurV1A.0034s0460, SapurV1A.0036s1010, SapurV1A.0038s0480, SapurV1A.0053s0170, SapurV1A.0068s0620, SapurV1A.0069s0220, SapurV1A.0077s0180, SapurV1A.0080s0040, SapurV1A.0080s0200, SapurV1A.0081s0320, SapurV1A.0087s0180, SapurV1A.0093s0580, SapurV1A.0096s0360, SapurV1A.0100s0060, SapurV1A.0108s0290, SapurV1A.0124s0190,
SapurV1A.0134s0320, SapurV1A.0138s0040, SapurV1A.0139s0490, SapurV1A.0140s0010, SapurV1A.0149s0380, SapurV1A.0153s0580, SapurV1A.0155s0110, SapurV1A.0166s0070, SapurV1A.0180s0340, SapurV1A.0198s0390, SapurV1A.0202s0040, SapurV1A.0215s0370, SapurV1A.0233s0220, SapurV1A.0249s0170, SapurV1A.0276s0050, SapurV1A.0284s0070, SapurV1A.0290s0190, SapurV1A.0296s0050, SapurV1A.0304s0100, SapurV1A.0340s0150, SapurV1A.0340s0180, SapurV1A.0379s0230, SapurV1A.0391s0180, SapurV1A.0395s0180, SapurV1A.0400s0230,
SapurV1A.0410s0110, SapurV1A.0420s0120, SapurV1A.0444s0240, SapurV1A.0464s0220, SapurV1A.0465s0010, SapurV1A.0480s0010, SapurV1A.0484s0220, SapurV1A.0487s0060, SapurV1A.0508s0070, SapurV1A.0533s0340, SapurV1A.0533s0350, SapurV1A.0659s0120, SapurV1A.0670s0100, SapurV1A.0698s0090, SapurV1A.0719s0070, SapurV1A.0730s0130, SapurV1A.0761s0060, SapurV1A.0798s0080, SapurV1A.0805s0040, SapurV1A.0806s0210, SapurV1A.0808s0160, SapurV1A.0825s0100, SapurV1A.0955s0060, SapurV1A.1009s0020, SapurV1A.1010s0020,
SapurV1A.1056s0010, SapurV1A.1068s0100, SapurV1A.1176s0050, SapurV1A.1301s0140, SapurV1A.1302s0030, SapurV1A.1374s0060, SapurV1A.1392s0020, SapurV1A.1475s0070, SapurV1A.1620s0030, SapurV1A.1641s0020, SapurV1A.1680s0040, SapurV1A.1790s0020, SapurV1A.1797s0040, SapurV1A.1878s0040, SapurV1A.1886s0030, SapurV1A.1935s0030, SapurV1A.2162s0020, SapurV1A.2616s0020, SapurV1A.2970s0010, SapurV1A.3154s0020

Regulon: SapurV1A.0025s0470 targets
